Organism: Avicennia marina
Source: MapMan bin assignment (PLAZA 5.0)

Genes assigned to this bin (5):
MSTRG.8631, MSTRG.23695, MSTRG.27004, MSTRG.2834, MSTRG.8532

MapMan bin: Solute transport > carrier-mediated transport > MFS superfamily > molybdate anion transporter (MOT2)
Identifier: 24.2.2.15
Parent bin: Solute transport > carrier-mediated transport > MFS superfamily
